A KEGG organism pathway
Organism: Roseovarius pelagicus (Prokaryotes > Bacteria > Alphaproteobacteria > Roseovarius)
Genes are placed on KEGG's reference pathway by orthology. The organism may not use every step.

Reactions:
  Benzonitrile => Benzamide. Benzonitrile + H2O <=> Benzamide (R05596, EC 4.2.1.84). Catalysed by nitrile hydratase subunit alpha: nthA (N7U68_04030), nthA (N7U68_16940); nitrile hydratase subunit beta: N7U68_16945.
  Benzamide => Benzoate. Benzamide + H2O <=> Benzoate + Ammonia (R05590, EC 3.5.1.4). Catalysed by amidase: N7U68_01155, N7U68_14765.

Name of this pathway: Aminobenzoate degradation - Roseovarius pelagicus
KEGG pathway rpel00627
Class: Metabolism > Xenobiotics biodegradation and metabolism
